Pathway: Phosphonate and phosphinate metabolism - Akanthomyces muscarius
KEGG pathway amus00440
Organism: Akanthomyces muscarius (Eukaryotes > Fungi > Ascomycetes > Sordariomycetes)
Projected from a reference pathway through KEGG orthologs, so not all of it need apply to this organism.
Class: Metabolism > Metabolism of other amino acids

Natural products containing carbon-phosphorous bonds, so-called C-P compounds, are derivatives of phosphonate and phosphinate with substitution of alkyl group for hydrogen of phosphorus-hydrogen bonds. C-P compounds have been found in many organisms, but only protists and bacteria, mostly Actinobacteria, have biosynthetic capacity. A common reaction in the biosynthetic pathway is C-P bond forming reaction from phosphoenolpyruvate (PEP) to phosphonopyruvate (PnPy) catalyzed by PEP phosphomutase. 2-Aminoethylphosphonate (AEP) is the most abundant C-P compound in the natural world. AEP derivatives include phosphonoprotein, phosphonoglycan, and phosphonolipid. Other known C-P compounds are bioactive substances used in medicine (antibiotics) and agriculture (herbicide) such as fosfomycin, FR-33289, rhizocticin, and bialaphos.

Reactions:
  2-Aminoethylphosphonate => CMP-2-aminoethylphosphonate. CTP + 2-Aminoethylphosphonate <=> Diphosphate + CMP-2-aminoethylphosphonate (R04247, EC 2.7.7.14). Catalysed by ethanolamine-phosphate cytidylyltransferase: LMH87_000048.
  CMP-2-aminoethylphosphonate => Diacylglyceryl-2-aminoethylphosphonate. CMP-2-aminoethylphosphonate + 1,2-Diacyl-sn-glycerol <=> CMP + Diacylglyceryl-2-aminoethylphosphonate (R04920, EC 2.7.8.1). Catalysed by ethanolaminephosphotransferase: LMH87_002395, LMH87_006814.
  N-Trimethyl-2-aminoethylphosphonate => CMP-N-trimethyl-2-aminoethylphosphonate. CTP + N-Trimethyl-2-aminoethylphosphonate <=> Diphosphate + CMP-N-trimethyl-2-aminoethylphosphonate (R02590, EC 2.7.7.15). Catalysed by choline-phosphate cytidylyltransferase: LMH87_000932.
  2-Aminoethylphosphonate => (2-Amino-1-hydroxyethyl)phosphonate. 2-Aminoethylphosphonate + 2-Oxoglutarate + Oxygen <=> (2-Amino-1-hydroxyethyl)phosphonate + Succinate + CO2 (R10724, EC 1.14.11.46). Catalysed by 2-aminoethylphosphonate dioxygenase: LMH87_001948, LMH87_002500.
